A KEGG organism pathway
Organism: Urechidicola croceus (Prokaryotes > Bacteria > Bacteroidota > Urechidicola)
Projected from a reference pathway through KEGG orthologs, so not all of it need apply to this organism.
Only part of this genome's gene assignments is listed here.

## Reactions
* UDP-glucose => UDP-6-sulfoquinovose. UDP-glucose + Sulfite <=> UDP-6-sulfoquinovose + H2O (R05775, EC 3.13.1.1). Catalysed by UDP-sulfoquinovose synthase: LPB138_11000.
* Glycerol => sn-Glycerol 3-phosphate. ATP + Glycerol <=> ADP + sn-Glycerol 3-phosphate (R00847, EC 2.7.1.30). Catalysed by glycerol kinase: LPB138_10450.
* D-Glyceraldehyde <=> D-Glycerate. D-Glyceraldehyde + NAD+ + H2O <=> D-Glycerate + NADH + H+ (R01752, EC 1.2.1.3). Catalysed by aldehyde dehydrogenase (NAD+): LPB138_01725.
* D-Glycerate => 2-Phospho-D-glycerate. D-Glycerate + ATP <=> 2-Phospho-D-glycerate + ADP (R08572, EC 2.7.1.165). Catalysed by glycerate 2-kinase: LPB138_03280.
* Glycerol <=> D-Glyceraldehyde. Glycerol + NADP+ <=> D-Glyceraldehyde + NADPH + H+ (R01041, EC 1.1.1.2). Catalysed by alcohol dehydrogenase (NADP+): LPB138_03305.

The pathway described above: Glycerolipid metabolism - Urechidicola croceus
KEGG pathway lul00561
Class: Metabolism > Lipid metabolism
